Pentose and glucuronate interconversions in Bianquea renquensis
Subsystem of 2763661.3 (emmamglass/ProbioticsAndWomensHealth), a genome-scale metabolic model of Bianquea renquensis. It holds 20 reactions and 34 genes.
The model file names no subsystems; reactions are grouped by the subsystem or pathway that their identifiers have in BiGG, VMH, KEGG or MetaCyc, so a group may be only a fragment of its pathway.
The model names genes by KEGG entries, such as fpr:FP2_13950. These are probably homologs, not this organism's own genes.

1. 2,3-cis-polyol(DPN) dehydrogenase (C3-5) (rxn37675_c), EC 1.1.1.9
   Xylitol + NAD <=> D-Lyxulose + NADH + H+  (cytosol)
   Genes: fpr:FP2_13950 or cthd:CDO33_05130 or sali:L593_05995 or cale:FDN13_09700

2. Xylulokinase (rxn32122_c), EC 2.7.1.17
   ATP + D-Lyxulose <=> D-Xylulose5-phosphate + ADP + H+  (cytosol)
   Genes: csci:HDCHBGLK_01678 or ruk:A4V00_03505 or meku:HUW50_12210

3. L-ribulose-5-phosphate 4-epimerase (rxn04082_c), EC 5.1.3.4
   L-ribulose-5-phosphate <=> D-Xylulose5-phosphate  (cytosol)
   Genes: leo:AMK43_10760

4. D-Lyxose aldose-ketose-isomerase (rxn15277_c), EC 5.3.1.15
   D-Lyxulose <=> alpha-D-Lyxose  (cytosol)
   Genes: cmiu:B1H56_06340

5. Ribulose Phosphate 3 Epimerase (rxn33862_c), EC 5.-.-.-, 5.1.3.1, 5.1.3.22
   L-ribulose-5-phosphate <=> L-Xylulose 5-phosphate  (cytosol)
   Genes: pbk:Back11_42380 or palb:EJC50_27540 or ptp:RCA23_c23360 or bvo:Pan97_13380 or cthd:CDO33_00170 or cthd:CDO33_00440 or coh:EAV92_10345 or ruk:A4V00_14635 or ntr:B0W44_12440

6. ATP:L-xylulose 5-phosphotransferase (rxn01389_c), EC 2.7.1.53
   L-Lyxulose + ATP <=> L-Xylulose 5-phosphate + ADP + H+  (cytosol)
   Genes: csci:HDCHBGLK_00766 or mmyr:MXMO3_03286

7. 2,5-dioxopentanoate:NADP+ 5-oxidoreductase (rxn00196_c), EC 1.2.1.26, 1.2.1.3
   2,5-Dioxopentanoate + H2O + NADP <=> NADPH + 2-Oxoglutarate + 2 H+  (cytosol)
   Genes: bpro:PMF13cell1_03297

8. D-xylose:NADP+ 1-oxidoreductase (rxn15188_c), EC 1.1.1.179
   beta-D-Xylose + NADP <=> D-Xylonolactone + NADPH + H+  (cytosol)
   Genes: meku:HUW50_16240 or pmar:B0X71_18040 or pta:HPL003_12505

9. D-xylose:NAD+ 1-oxidoreductase (rxn15186_c), EC 1.1.1.121
   NAD + beta-D-Xylose <=> NADH + H+ + D-Xylonolactone  (cytosol)
   Genes: meku:HUW50_16240 or pmar:B0X71_18040

10. 2-Dehydro-3-Deoxy-D-Pentonate Glycolaldehyde-Lyase (Pyruvate-Forming) (rxn01306_c), EC 4.1.2.28
   2-Dehydro-3-deoxy-D-xylonate <=> Glycolaldehyde + Pyruvate  (cytosol)
   Genes: rul:UC8_48010

11. 5-Dehydro-4-deoxy-D-glucuronate ketol-isomerase (rxn03043_c), EC 5.3.1.17
   5-Dehydro-4-deoxy-D-glucuronate <=> 2,5-Diketo-3-deoxy-D-gluconate  (cytosol)
   Genes: css:Cst_c08810

12. 2-Dehydro-3-deoxy-D-gluconate:NAD+ 5-oxidoreductase (rxn01124_c), EC 1.1.1.125, 1.1.1.127
   NAD + 2-keto-3-deoxygluconate <=> 2,5-Diketo-3-deoxy-D-gluconate + NADH + H+  (cytosol)
   Genes: smus:C7J88_08295

13. beta-D-glucuronoside glucuronosohydrolase (rxn15210_c), EC 3.2.1.31
   Glucuronide + H2O <=> Alcohol + beta-D-Glucuronic acid  (cytosol)
   Genes: cbei:LF65_01622

14. D-glucuronate aldose-ketose-isomerase (rxn15213_c), EC 5.3.1.12
   beta-D-Glucuronic acid <=> D-Fructuronate  (cytosol)
   Genes: cthd:CDO33_16380 or css:Cst_c21160

15. ATP:3-dehydro-L-gulonate 6-phosphotransferase (rxn04930_c), EC 2.7.1.53
   3-Dehydro-L-gulonate + ATP <=> 3-keto-L-gulonate-6-phosphate + ADP + H+  (cytosol)
   Genes: csci:HDCHBGLK_00766 or mmyr:MXMO3_03286

16. D-Galacturonate aldose-ketose-isomerase (rxn15293_c), EC 5.3.1.12
   galacturonate <=> D-Tagaturonate  (cytosol)
   Genes: cthd:CDO33_16380 or css:Cst_c21160

17. D-Altronate:NAD+ 3-oxidoreductase (rxn01857_c), EC 1.1.1.58
   D-Altronate + NAD <=> NADH + H+ + D-Tagaturonate  (cytosol)
   Genes: byl:A4V09_13945

18. Atp:L-Xylulose 1-Phosphotransferase (rxn01390_c), EC 2.7.1.5
   ATP + L-Lyxulose <=> L-Xylulose 1-phosphate + ADP + H+  (cytosol)
   Genes: tsh:Tsac_0208

19. D-mannonate hydro-lyase (rxn03885_c), EC 4.2.1.8
   D-Mannonate => H2O + 2-keto-3-deoxygluconate  (cytosol)
   Genes: cce:Ccel_1674

20. D-Altronate Hydro-Lyase (2-Dehydro-3-Deoxy-D-Gluconate-Forming) (rxn01122_c), EC 4.2.1.7
   D-Altronate => H2O + 2-keto-3-deoxygluconate  (cytosol)
   Genes: bkw:BkAM31D_06585